Prephenate biosynthesis in Clostridium estertheticum

Class: Metabolic intermediate biosynthesis. Proteins placed by automatic annotation (unreviewed entries).

Sub-pathway: prephenate from chorismate
Step 1 of 1: chorismate mutase (EC 5.4.99.5); prephenate dehydratase (EC 4.2.1.51). Genes: A7L45_10580 (A0A1J0GGS7)
  chorismate = prephenate [RHEA:13897]
  prephenate + H(+) = 3-phenylpyruvate + CO2 + H2O [RHEA:21648]
